A KEGG organism pathway
Organism: Cellulomonas flavigena (Prokaryotes > Bacteria > Actinomycetota > Cellulomonas)
Projected from a reference pathway through KEGG orthologs, so not all of it need apply to this organism.

## Genes
  Cfla_0842: Beta-N-acetylhexosaminidase [K12373; EC 3.2.1.52]
  Cfla_3002: Alpha-L-fucosidase [K15923; EC 3.2.1.51]

The pathway described above: Other glycan degradation - Cellulomonas flavigena
KEGG pathway cfl00511
Class: Metabolism > Glycan biosynthesis and metabolism
